Pathway: Retinol metabolism - Danaus plexippus (monarch butterfly)
KEGG pathway dpl00830
Organism: Danaus plexippus (monarch butterfly) (Eukaryotes > Animals > Insects > Lepidoptera)
Derived from the reference map by orthology, which does not show that the pathway is active here.
Class: Metabolism > Metabolism of cofactors and vitamins

Reactions
  Retinoate => all-trans-Retinoyl-beta-glucuronide. Retinoate + UDP-glucuronate <=> all-trans-Retinoyl-beta-glucuronide + UDP (R02902, EC 2.4.1.17). Catalysed by glucuronosyltransferase: KGM_200186, KGM_204212, KGM_204213, KGM_205682, KGM_205683, KGM_205722, KGM_205723, KGM_206437, KGM_206438, KGM_206678, KGM_206679, KGM_206680, KGM_207651, KGM_207652, KGM_209527, KGM_209528, KGM_209539, KGM_209772, KGM_209773, KGM_211312, KGM_211314, KGM_211510, KGM_211512, KGM_211520B, KGM_214629, KGM_214684, KGM_214685, KGM_214686A, KGM_214686B.
  11-cis-Retinol => 11-cis-Retinyl palmitate. Palmitoyl-CoA + 11-cis-Retinol <=> CoA + 11-cis-Retinyl palmitate (R08381, EC 2.3.1.76). Catalysed by diacylglycerol O-acyltransferase 1: KGM_215813.
  9-cis-Retinol <=> 9-cis-Retinal. 9-cis-Retinol + NADP+ <=> 9-cis-Retinal + NADPH + H+ (R08383, EC 1.1.1.-). Catalysed by dehydrogenase/reductase SDR family member 4: KGM_211640; retinol dehydrogenase 12: KGM_203541, KGM_205840, KGM_208720, KGM_208721, KGM_211390, KGM_213154, KGM_213156.
  Retinol <=> Retinal. Retinol + NAD+ <=> Retinal + NADH + H+ (R02124, EC 1.1.1.1, 1.1.1.105). Catalysed by S-(hydroxymethyl)glutathione dehydrogenase / alcohol dehydrogenase: KGM_210365; all-trans-retinol dehydrogenase (NAD+): KGM_200410, KGM_215703, KGM_215714.
  Retinol => Retinyl ester. Acyl-CoA + Retinol <=> CoA + Retinyl ester (R02366, EC 2.3.1.76). Catalysed by diacylglycerol O-acyltransferase 1: KGM_215813.
  Retinol <=> Retinyl palmitate. Palmitoyl-CoA + Retinol <=> CoA + Retinyl palmitate (R02367, EC 2.3.1.76). Catalysed by diacylglycerol O-acyltransferase 1: KGM_215813.
  Retinol <=> Retinal. Retinol + NADP+ <=> Retinal + NADPH + H+ (R08379, EC 1.1.1.300). Catalysed by dehydrogenase/reductase SDR family member 4: KGM_211640; retinol dehydrogenase 12: KGM_203541, KGM_205840, KGM_208720, KGM_208721, KGM_211390, KGM_213154, KGM_213156.
